EMBL GEMs Nocardia puris NBRC 108233: Threonine and Lysine Metabolism
Organism: Nocardia puris NBRC 108233
12 reactions and 18 genes.
The model file names no subsystems; reactions are grouped by the subsystem or pathway that their identifiers have in BiGG, VMH, KEGG or MetaCyc, so a group may be only a fragment of its pathway.

reaction | equation | compartment | EC | gene rule | PMID
Aspartate kinase | L-Aspartate + ATP ⇌ 4-Phospho-L-aspartate + ADP | cytosol | 2.7.2.4 | WP_067507746.1 | -
Aspartate-semialdehyde dehydrogenase | L-Aspartate 4-semialdehyde + NADP+ + Phosphate ⇌ 4-Phospho-L-aspartate + H+ + NADPH | cytosol | 1.2.1.11 | WP_067507743.1 | -
Homoserine dehydrogenase (NADPH) | L-Homoserine + NADP+ ⇌ L-Aspartate 4-semialdehyde + H+ + NADPH | cytosol | 1.1.1.3 | WP_067513423.1 | -
Dihydrodipicolinate synthase | L-Aspartate 4-semialdehyde + Pyruvate → 2,3-Dihydrodipicolinate + H+ + 2 H2O | cytosol | - | WP_067501826.1 or WP_067512964.1 | -
Dihydrodipicolinate reductase (NADPH) | 2,3-Dihydrodipicolinate + H+ + NADPH → NADP+ + 2,3,4,5-Tetrahydrodipicolinate | cytosol | 1.3.1.26 | WP_067512954.1 | -
Tetrahydrodipicolinate succinylase | H2O + Succinyl-CoA + 2,3,4,5-Tetrahydrodipicolinate → CoA + N-Succinyl-2-L-amino-6-oxoheptanedioate | cytosol | 2.3.1.117 | WP_043737896.1 or WP_067508445.1 | -
Succinyldiaminopimelate transaminase | 2-Oxoglutarate + N-Succinyl-LL-2,6-diaminoheptanedioate ⇌ L-Glutamate + N-Succinyl-2-L-amino-6-oxoheptanedioate | cytosol | 2.6.1.17 | WP_067508430.1 or WP_067513023.1 | -
Homoserine kinase | ATP + L-Homoserine → ADP + H+ + O-Phospho-L-homoserine | cytosol | 2.7.1.39 | WP_067513470.1 | -
Threonine synthase | H2O + O-Phospho-L-homoserine → Phosphate + L-Threonine | cytosol | 4.2.3.1 | WP_067513425.1 | -
Succinyl-diaminopimelate desuccinylase | H2O + N-Succinyl-LL-2,6-diaminoheptanedioate → LL-2,6-Diaminoheptanedioate + Succinate | cytosol | 3.5.1.18 | WP_067507021.1 or WP_067508447.1 or WP_067511332.1 | -
Diaminopimelate epimerase | LL-2,6-Diaminoheptanedioate ⇌ Meso-2,6-Diaminoheptanedioate | cytosol | 5.1.1.7 | WP_067504701.1 | -
Diaminopimelate decarboxylase | Meso-2,6-Diaminoheptanedioate + H+ → CO2 + L-Lysine | cytosol | 4.1.1.20 | WP_067513422.1 or WP_084537534.1 | -

Genes: WP_067507743.1, WP_067507746.1, WP_067513422.1, WP_084537534.1, WP_067504701.1, WP_067512954.1, WP_067501826.1, WP_067512964.1, WP_067513423.1, WP_067513470.1, WP_067507021.1, WP_067508447.1, WP_067511332.1, WP_067508430.1, WP_067513023.1, WP_043737896.1, WP_067508445.1, WP_067513425.1